2093857.46 (emmamglass/ProbioticsAndWomensHealth): Terpenoid backbone biosynthesis
Organism: Dysosmobacter welbionis
12 reactions and 13 genes.
The model file names no subsystems; reactions are grouped by the subsystem or pathway that their identifiers have in BiGG, VMH, KEGG or MetaCyc, so a group may be only a fragment of its pathway.
Identifiers like psim:KR76_10670 are KEGG genes, often of other species, which seem to stand in for this genome's matching genes.

1. 1-Deoxy-D-xylulose-5-phosphate isomeroreductase (rxn19646_c), EC 1.1.1.267
   2-C-methyl-D-erythritol4-phosphate + NADP <=> 1-deoxy-D-xylulose5-phosphate + NADPH + H+  (cytosol)
   Genes: psim:KR76_10670 or obj:EIO64_01035

2. 2-C-methyl-D-erythritol 2,4-cyclodiphosphate synthase (rxn28646_c), EC 4.6.1.12
   2-C-methyl-D-erythritol2-4-cyclodiphosphate + CMP => 2-phospho-4--cytidine5-diphospho-2-C-methyl-D-erythritol  (cytosol)
   Genes: obj:EIO64_00425

3. Cdp-Me Kinase (rxn27525_c), EC 2.7.1.148
   4--cytidine5-diphospho-2-C-methyl-D-erythritol + ATP <=> ADP + H+ + 2-phospho-4--cytidine5-diphospho-2-C-methyl-D-erythritol  (cytosol)
   Genes: obj:EIO64_17445

4. (E)-4-hydroxy-3-methylbut-2-en-1-yl-diphosphate:oxidized ferredoxin (rxn32619_c), EC 1.17.7.1
   2 H+ + 2-C-methyl-D-erythritol2-4-cyclodiphosphate + 2 Reducedferredoxin <=> H2O + 1-Hydroxy-2-methyl-2-butenyl 4-diphosphate + 2 Oxidizedferredoxin  (cytosol)
   Genes: obj:EIO64_01020

5. (E)-4-hydroxy-3-methylbut-2-en-1-yl diphosphate reductase (rxn26481_c), EC 1.17.1.2
   1-Hydroxy-2-methyl-2-butenyl 4-diphosphate + NADH + H+ => DMAPP + H2O + NAD  (cytosol)
   Genes: thep:DYI95_005535 or piv:NCTC13079_00754

6. (2E,6E)-farnesyl diphosphate synthetase (rxn38135_c), EC 2.5.1.1
   Isopentenyldiphosphate + DMAPP => PPi + H+ + Geranyldiphosphate  (cytosol)
   Genes: obj:EIO64_17920

7. (2E,6E)-farnesyl diphosphate synthase (rxn38104_c), EC 2.5.1.10
   Geranyldiphosphate + Isopentenyldiphosphate => Farnesyldiphosphate + PPi + H+  (cytosol)
   Genes: obj:EIO64_17920

8. Trans,Trans-Farnesyl-Diphosphate:Isopentenyl-Diphosphate Farnesyltranstransferase (rxn38099_c), EC 2.5.1.29
   Isopentenyldiphosphate + Farnesyldiphosphate => Geranylgeranyl diphosphate + PPi + H+  (cytosol)
   Genes: obj:EIO64_17920

9. Heppp Synthase (rxn29019_c), EC 2.5.1.30
   4 Isopentenyldiphosphate + Farnesyldiphosphate => all-trans-Heptaprenyl diphosphate + 4 PPi + 4 H+  (cytosol)
   Genes: obj:EIO64_14510 or sth:STH903

10. Isopentenylpyrophosphate Isomerase (rxn19936_c), EC 5.3.3.2
   Isopentenyldiphosphate <=> DMAPP  (cytosol)
   Genes: mtab:MTABA_v1c05180 or sti:Sthe_2006

11. (E)-4-hydroxy-3-methylbut-2-en-1-yl diphosphate reductase (rxn19956_c), EC 1.17.1.2
   NADPH + H+ + 1-Hydroxy-2-methyl-2-butenyl 4-diphosphate => Isopentenyldiphosphate + H2O + NADP  (cytosol)
   Genes: thep:DYI95_005535 or piv:NCTC13079_00754

12. Di-Trans,Poly-Cis-Decaprenyl-Diphosphate:Isopentenyl-Diphosphate (rxn32376_c), EC 2.5.1.31
   trans,trans,cis-Geranylgeranyl diphosphate + 7 Isopentenyldiphosphate => Bactoprenyl diphosphate + 7 PPi + 7 H+  (cytosol)
   Genes: ova:OBV_19400